Peptidyl-diphthamide biosynthesis in Todus mexicanus

Class: Protein modification. Proteins placed by automatic annotation (unreviewed entries).

Member: 2-(3-amino-3-carboxypropyl)histidine synthase (EC 2.5.1.108). Genes: Dph1 (TODMEX_R03960, A0A851D9W1)
  L-histidyl-[translation elongation factor 2] + S-adenosyl-L-methionine = 2-[(3S)-amino-3-carboxypropyl]-L-histidyl-[translation elongation factor 2] + S-methyl-5'-thioadenosine + H(+) [RHEA:36783]
Other members. Genes: Dph2 (TODMEX_R09865, A0A851DGD6)
